D-ribose degradation in Scytonema hofmannii PCC 7110

Class: Carbohydrate metabolism. Proteins placed by automatic annotation (unreviewed entries).

Sub-pathway: D-ribose 5-phosphate from beta-D-ribopyranose
Step 2 of 2: ribokinase (EC 2.7.1.15). Genes: rbsK (WA1_01800, A0A139XGV5)
  D-ribose + ATP = D-ribose 5-phosphate + ADP + H(+) [RHEA:13697]
